Biosynthesis of unsaturated fatty acids - Nothoprocta perdicaria (Chilean tinamou)
KEGG pathway npd01040
Organism: Nothoprocta perdicaria (Chilean tinamou) (Eukaryotes > Animals > Birds > Palaeognathae)
Genes are placed on KEGG's reference pathway by orthology. The organism may not use every step.
Class: Metabolism > Lipid metabolism

## beta-Oxidation, peroxisome, VLCFA (module M00861, complete in this genome)
1. (6Z,9Z,12Z,15Z,18Z,21Z)-Tetracosahexaenoyl-CoA => (2E,6Z,9Z,12Z,15Z,18Z,21Z)-Tetracosaheptaenoyl-CoA. (6Z,9Z,12Z,15Z,18Z,21Z)-Tetracosahexaenoyl-CoA + Oxygen <=> (2E,6Z,9Z,12Z,15Z,18Z,21Z)-Tetracosaheptaenoyl-CoA + Hydrogen peroxide (R07934, EC 1.3.3.6). Catalysed by acyl-CoA oxidase: ACOX3 (112943036), ACOX1 (112953659).
2. (2E,6Z,9Z,12Z,15Z,18Z,21Z)-Tetracosaheptaenoyl-CoA => (3R,6Z,9Z,12Z,15Z,18Z,21Z)-3-Hydroxytetracosahexaenoyl-CoA. (3R,6Z,9Z,12Z,15Z,18Z,21Z)-3-Hydroxytetracosahexaenoyl-CoA <=> (2E,6Z,9Z,12Z,15Z,18Z,21Z)-Tetracosaheptaenoyl-CoA + H2O (R07935, EC 4.2.1.119). Catalysed by (3R)-3-hydroxyacyl-CoA dehydrogenase / 3a,7a,12a-trihydroxy-5b-cholest-24-enoyl-CoA hydratase / enoyl-CoA hydratase 2: HSD17B4 (112958912).
3. (3R,6Z,9Z,12Z,15Z,18Z,21Z)-3-Hydroxytetracosahexaenoyl-CoA => (6Z,9Z,12Z,15Z,18Z,21Z)-3-Oxotetracosahexaenoyl-CoA. (3R,6Z,9Z,12Z,15Z,18Z,21Z)-3-Hydroxytetracosahexaenoyl-CoA + NAD+ <=> (6Z,9Z,12Z,15Z,18Z,21Z)-3-Oxotetracosahexaenoyl-CoA + NADH + H+ (R07936, EC 1.1.1.-). Catalysed by (3R)-3-hydroxyacyl-CoA dehydrogenase / 3a,7a,12a-trihydroxy-5b-cholest-24-enoyl-CoA hydratase / enoyl-CoA hydratase 2: HSD17B4.
4. (6Z,9Z,12Z,15Z,18Z,21Z)-3-Oxotetracosahexaenoyl-CoA => (4Z,7Z,10Z,13Z,16Z,19Z)-Docosahexaenoyl-CoA. (4Z,7Z,10Z,13Z,16Z,19Z)-Docosahexaenoyl-CoA + Acetyl-CoA <=> CoA + (6Z,9Z,12Z,15Z,18Z,21Z)-3-Oxotetracosahexaenoyl-CoA (R07937, EC 2.3.1.16, 2.3.1.176). Catalysed by acetyl-CoA acyltransferase 1: ACAA1 (112958088); sterol carrier protein 2: SCP2 (112959880).
5. New starting compound: (6Z,9Z,12Z,15Z,18Z)-Tetracosapentaenoyl-CoA => (2E,6Z,9Z,12Z,15Z,18Z)-Tetracosahexaenoyl-CoA. (6Z,9Z,12Z,15Z,18Z)-Tetracosapentaenoyl-CoA + Oxygen <=> (2E,6Z,9Z,12Z,15Z,18Z)-Tetracosahexaenoyl-CoA + Hydrogen peroxide (R07950, EC 1.3.3.6). Catalysed by acyl-CoA oxidase: ACOX3, ACOX1.
6. (2E,6Z,9Z,12Z,15Z,18Z)-Tetracosahexaenoyl-CoA => (3R,6Z,9Z,12Z,15Z,18Z)-3-Hydroxytetracosapentaenoyl-CoA. (3R,6Z,9Z,12Z,15Z,18Z)-3-Hydroxytetracosapentaenoyl-CoA <=> (2E,6Z,9Z,12Z,15Z,18Z)-Tetracosahexaenoyl-CoA + H2O (R07951, EC 4.2.1.119). Catalysed by (3R)-3-hydroxyacyl-CoA dehydrogenase / 3a,7a,12a-trihydroxy-5b-cholest-24-enoyl-CoA hydratase / enoyl-CoA hydratase 2: HSD17B4.
7. (3R,6Z,9Z,12Z,15Z,18Z)-3-Hydroxytetracosapentaenoyl-CoA => (6Z,9Z,12Z,15Z,18Z)-3-Oxotetracosapentaenoyl-CoA. (3R,6Z,9Z,12Z,15Z,18Z)-3-Hydroxytetracosapentaenoyl-CoA + NAD+ <=> (6Z,9Z,12Z,15Z,18Z)-3-Oxotetracosapentaenoyl-CoA + NADH + H+ (R07952, EC 1.1.1.-). Catalysed by (3R)-3-hydroxyacyl-CoA dehydrogenase / 3a,7a,12a-trihydroxy-5b-cholest-24-enoyl-CoA hydratase / enoyl-CoA hydratase 2: HSD17B4.
8. (6Z,9Z,12Z,15Z,18Z)-3-Oxotetracosapentaenoyl-CoA => (4Z,7Z,10Z,13Z,16Z)-Docosapentaenoyl-CoA. (4Z,7Z,10Z,13Z,16Z)-Docosapentaenoyl-CoA + Acetyl-CoA <=> CoA + (6Z,9Z,12Z,15Z,18Z)-3-Oxotetracosapentaenoyl-CoA (R07953, EC 2.3.1.16, 2.3.1.176). Catalysed by acetyl-CoA acyltransferase 1: ACAA1; sterol carrier protein 2: SCP2.

## Further reactions
(4Z,7Z,10Z,13Z,16Z,19Z)-Docosahexaenoyl-CoA => (4Z,7Z,10Z,13Z,16Z,19Z)-Docosahexaenoic acid. (4Z,7Z,10Z,13Z,16Z,19Z)-Docosahexaenoyl-CoA + H2O <=> CoA + (4Z,7Z,10Z,13Z,16Z,19Z)-Docosahexaenoic acid (R08180, EC 3.1.2.2). Catalysed by acyl-coenzyme A thioesterase 1/2/4: 112942462, 112942463, 112942482, 112942490.
Palmitoyl-CoA => Hexadecanoic acid. Palmitoyl-CoA + H2O <=> CoA + Hexadecanoic acid (R01274, EC 3.1.2.2). Catalysed by acyl-coenzyme A thioesterase 1/2/4: 112942462, 112942463, 112942482, 112942490; acyl-coenzyme A thioesterase 7: ACOT7 (112957481).
Palmitoyl-CoA => 3-Oxostearoyl-CoA + CO2 + CoA. Malonyl-CoA + Palmitoyl-CoA <=> 3-Oxostearoyl-CoA + CoA + CO2 (R07758, EC 2.3.1.199). Catalysed by elongation of very long chain fatty acids protein 6: ELOVL3 (112956904), ELOVL6 (112957252).
3-Oxostearoyl-CoA + NADPH + H+ => NADP+ + 3-Hydroxyoctadecanoyl-CoA. 3-Oxostearoyl-CoA + NADPH + H+ <=> 3-Hydroxyoctadecanoyl-CoA + NADP+ (R07759, EC 1.1.1.330). Catalysed by 17beta-estradiol 17-dehydrogenase / very-long-chain 3-oxoacyl-CoA reductase: HSD17B12 (112943478).
3-Hydroxyoctadecanoyl-CoA => (2E)-Octadecenoyl-CoA. 3-Hydroxyoctadecanoyl-CoA <=> (2E)-Octadecenoyl-CoA + H2O (R07760, EC 4.2.1.134). Catalysed by very-long-chain (3R)-3-hydroxyacyl-CoA dehydratase: HACD1 (112947343), HACD3 (112948261), HACD4 (112951313), HACD2 (112960128).
NADPH + H+ + (2E)-Octadecenoyl-CoA => Stearoyl-CoA. (2E)-Octadecenoyl-CoA + NADPH + H+ <=> Stearoyl-CoA + NADP+ (R07761, EC 1.3.1.93). Catalysed by very-long-chain enoyl-CoA reductase: TECR (112946229).
Stearoyl-CoA => Oleoyl-CoA. Stearoyl-CoA + 2 Ferrocytochrome b5 + Oxygen + 2 H+ <=> Oleoyl-CoA + 2 Ferricytochrome b5 + 2 H2O (R02222, EC 1.14.19.1). Catalysed by stearoyl-CoA desaturase (Delta-9 desaturase): SCD5 (112948953), SCD (112957218).
Oleoyl-CoA => (9Z)-Octadecenoic acid. Oleoyl-CoA + H2O <=> CoA + (9Z)-Octadecenoic acid (R08176, EC 3.1.2.2). Catalysed by acyl-coenzyme A thioesterase 1/2/4: 112942462, 112942463, 112942482, 112942490; acyl-coenzyme A thioesterase 7: ACOT7.
Linoleoyl-CoA => gamma-Linolenoyl-CoA. Linoleoyl-CoA + 2 Ferrocytochrome b5 + Oxygen + 2 H+ <=> gamma-Linolenoyl-CoA + 2 Ferricytochrome b5 + 2 H2O (R03814, EC 1.14.19.3). Catalysed by acyl-CoA 6-desaturase (Delta-6 desaturase): FADS2 (112948004).
gamma-Linolenoyl-CoA => (6Z,9Z,12Z)-Octadecatrienoic acid. gamma-Linolenoyl-CoA + H2O <=> CoA + (6Z,9Z,12Z)-Octadecatrienoic acid (R08181, EC 3.1.2.2). Catalysed by acyl-coenzyme A thioesterase 1/2/4: 112942462, 112942463, 112942482, 112942490; acyl-coenzyme A thioesterase 7: ACOT7.
Linoleoyl-CoA => Linoleate. Linoleoyl-CoA + H2O <=> CoA + Linoleate (R08177, EC 3.1.2.2). Catalysed by acyl-coenzyme A thioesterase 1/2/4: 112942462, 112942463, 112942482, 112942490; acyl-coenzyme A thioesterase 7: ACOT7.
(9Z,12Z,15Z)-Octadecatrienoyl-CoA => (6Z,9Z,12Z,15Z)-Octadecatetraenoyl-CoA. (9Z,12Z,15Z)-Octadecatrienoyl-CoA + 2 Ferrocytochrome b5 + Oxygen + 2 H+ <=> (6Z,9Z,12Z,15Z)-Octadecatetraenoyl-CoA + 2 Ferricytochrome b5 + 2 H2O (R07933, EC 1.14.19.3). Catalysed by acyl-CoA 6-desaturase (Delta-6 desaturase): FADS2.
(9Z,12Z,15Z)-Octadecatrienoyl-CoA => (9Z,12Z,15Z)-Octadecatrienoic acid. (9Z,12Z,15Z)-Octadecatrienoyl-CoA + H2O <=> CoA + (9Z,12Z,15Z)-Octadecatrienoic acid (R08178, EC 3.1.2.2). Catalysed by acyl-coenzyme A thioesterase 1/2/4: 112942462, 112942463, 112942482, 112942490; acyl-coenzyme A thioesterase 7: ACOT7.
Oleoyl-CoA => (6Z,9Z)-Octadecadienoyl-CoA. Oleoyl-CoA + 2 Ferrocytochrome b5 + Oxygen + 2 H+ <=> (6Z,9Z)-Octadecadienoyl-CoA + 2 Ferricytochrome b5 + 2 H2O (R12167, EC 1.14.19.3). Catalysed by acyl-CoA 6-desaturase (Delta-6 desaturase): FADS2.
Stearoyl-CoA => Octadecanoic acid. Stearoyl-CoA + H2O <=> CoA + Octadecanoic acid (R08174, EC 3.1.2.2). Catalysed by acyl-coenzyme A thioesterase 1/2/4: 112942462, 112942463, 112942482, 112942490; acyl-coenzyme A thioesterase 7: ACOT7.
Eicosanoyl-CoA => Icosanoic acid. Eicosanoyl-CoA + H2O <=> CoA + Icosanoic acid (R08175, EC 3.1.2.2). Catalysed by acyl-coenzyme A thioesterase 1/2/4: 112942462, 112942463, 112942482, 112942490.
(9Z,12Z,15Z,18Z,21Z)-Tetracosapentaenoyl-CoA => (6Z,9Z,12Z,15Z,18Z,21Z)-Tetracosahexaenoyl-CoA. (9Z,12Z,15Z,18Z,21Z)-Tetracosapentaenoyl-CoA + 2 Ferrocytochrome b5 + Oxygen + 2 H+ <=> (6Z,9Z,12Z,15Z,18Z,21Z)-Tetracosahexaenoyl-CoA + 2 Ferricytochrome b5 + 2 H2O (R11110, EC 1.14.19.3). Catalysed by acyl-CoA 6-desaturase (Delta-6 desaturase): FADS2.
(9Z,12Z,15Z,18Z)-Tetracosatetraenoyl-CoA => (6Z,9Z,12Z,15Z,18Z)-Tetracosapentaenoyl-CoA. (9Z,12Z,15Z,18Z)-Tetracosatetraenoyl-CoA + 2 Ferrocytochrome b5 + Oxygen + 2 H+ <=> (6Z,9Z,12Z,15Z,18Z)-Tetracosapentaenoyl-CoA + 2 Ferricytochrome b5 + 2 H2O (R11111, EC 1.14.19.3). Catalysed by acyl-CoA 6-desaturase (Delta-6 desaturase): FADS2.
Icosenoyl-CoA => (8Z,11Z)-Icosadienoyl-CoA. Icosenoyl-CoA + 2 Ferrocytochrome b5 + Oxygen + 2 H+ <=> (8Z,11Z)-Icosadienoyl-CoA + 2 Ferricytochrome b5 + 2 H2O (R12168, EC 1.14.19.3). Catalysed by acyl-CoA 6-desaturase (Delta-6 desaturase): FADS2.
(8Z,11Z)-Icosadienoyl-CoA => (5Z,8Z,11Z)-Icosatrienoyl-CoA. (8Z,11Z)-Icosadienoyl-CoA + 2 Ferrocytochrome b5 + Oxygen + 2 H+ <=> (5Z,8Z,11Z)-Icosatrienoyl-CoA + 2 Ferricytochrome b5 + 2 H2O (R12169, EC 1.14.19.44). Catalysed by acyl-CoA (8-3)-desaturase (Delta-5 desaturase): FADS1 (112948005), 112948043, 112948044.
(11Z,14Z,17Z)-Icosatrienoyl-CoA => (8Z,11Z,14Z,17Z)-Icosatetraenoyl-CoA. (11Z,14Z,17Z)-Icosatrienoyl-CoA + 2 Ferrocytochrome b5 + Oxygen + 2 H+ <=> (8Z,11Z,14Z,17Z)-Icosatetraenoyl-CoA + 2 Ferricytochrome b5 + 2 H2O (R12170, EC 1.14.19.3). Catalysed by acyl-CoA 6-desaturase (Delta-6 desaturase): FADS2.
(8Z,11Z,14Z,17Z)-Icosatetraenoyl-CoA => (5Z,8Z,11Z,14Z,17Z)-Icosapentaenoyl-CoA. (8Z,11Z,14Z,17Z)-Icosatetraenoyl-CoA + 2 Ferrocytochrome b5 + Oxygen + 2 H+ <=> (5Z,8Z,11Z,14Z,17Z)-Icosapentaenoyl-CoA + 2 Ferricytochrome b5 + 2 H2O (R11060, EC 1.14.19.44). Catalysed by acyl-CoA (8-3)-desaturase (Delta-5 desaturase): FADS1, 112948043, 112948044.
(5Z,8Z,11Z,14Z,17Z)-Icosapentaenoyl-CoA => (5Z,8Z,11Z,14Z,17Z)-Icosapentaenoic acid. (5Z,8Z,11Z,14Z,17Z)-Icosapentaenoyl-CoA + H2O <=> CoA + (5Z,8Z,11Z,14Z,17Z)-Icosapentaenoic acid (R08179, EC 3.1.2.2). Catalysed by acyl-coenzyme A thioesterase 1/2/4: 112942462, 112942463, 112942482, 112942490.
(11Z,14Z)-Icosadienoyl-CoA => 8,11,14-Eicosatrienoyl-CoA. (11Z,14Z)-Icosadienoyl-CoA + 2 Ferrocytochrome b5 + Oxygen + 2 H+ <=> 8,11,14-Eicosatrienoyl-CoA + 2 Ferricytochrome b5 + 2 H2O (R12171, EC 1.14.19.3). Catalysed by acyl-CoA 6-desaturase (Delta-6 desaturase): FADS2.
8,11,14-Eicosatrienoyl-CoA => Dihomo-gamma-linolenate. 8,11,14-Eicosatrienoyl-CoA + H2O <=> CoA + Dihomo-gamma-linolenate (R08182, EC 3.1.2.2). Catalysed by acyl-coenzyme A thioesterase 1/2/4: 112942462, 112942463, 112942482, 112942490.
8,11,14-Eicosatrienoyl-CoA => Arachidonyl-CoA. 8,11,14-Eicosatrienoyl-CoA + 2 Ferrocytochrome b5 + Oxygen + 2 H+ <=> Arachidonyl-CoA + 2 Ferricytochrome b5 + 2 H2O (R11059, EC 1.14.19.44). Catalysed by acyl-CoA (8-3)-desaturase (Delta-5 desaturase): FADS1, 112948043, 112948044.
Arachidonyl-CoA => Arachidonate. Arachidonyl-CoA + H2O <=> CoA + Arachidonate (R08183, EC 3.1.2.2). Catalysed by acyl-coenzyme A thioesterase 1/2/4: 112942462, 112942463, 112942482, 112942490.
Palmitoyl-CoA => Sapienoyl-CoA. Palmitoyl-CoA + 2 Ferrocytochrome b5 + Oxygen + 2 H+ <=> Sapienoyl-CoA + 2 Ferricytochrome b5 + 2 H2O (R12172, EC 1.14.19.3). Catalysed by acyl-CoA 6-desaturase (Delta-6 desaturase): FADS2.
Palmitoyl-CoA => Palmitoleoyl-CoA. Palmitoyl-CoA + 2 Ferrocytochrome b5 + Oxygen + 2 H+ <=> Palmitoleoyl-CoA + 2 Ferricytochrome b5 + 2 H2O (R12173, EC 1.14.19.1). Catalysed by stearoyl-CoA desaturase (Delta-9 desaturase): SCD5, SCD.

## Other genes on the map
112952722: acyl-coenzyme A amino acid N-acyltransferase 2-like [K00659; EC 2.3.1.65, 3.1.2.27, 3.1.2.2]
ELOVL2 (112947295): elongation of very long chain fatty acids protein 2 [K10205; EC 2.3.1.199]
ELOVL5 (112943149): elongation of very long chain fatty acids protein 5 [K10244; EC 2.3.1.199]
ELOVL1 (112942334): elongation of very long chain fatty acids protein 1 [K10247; EC 2.3.1.199]
ELOVL4 (112946604): elongation of very long chain fatty acids protein 4 [K10249; EC 2.3.1.199]
ELOVL7 (112946021): elongation of very long chain fatty acids protein 7 [K10250; EC 2.3.1.199]

## Modules complete in this genome
Fatty acid elongation in endoplasmic reticulum (M00415)
beta-Oxidation, peroxisome, VLCFA (M00861)
